Pentose and glucuronate interconversion in Maribacter algicola

Class: Carbohydrate metabolism. Proteins placed by automatic annotation (unreviewed entries).

Member: mannonate dehydratase (EC 4.2.1.8). Genes: uxuA (DZC72_04150, A0A3R8R1B7)
  D-mannonate = 2-dehydro-3-deoxy-D-gluconate + H2O [RHEA:20097]
Member: glucuronate isomerase (EC 5.3.1.12). Genes: uxaC (DZC72_04105, A0A3R8WGU8)
  aldehydo-D-galacturonate = keto-D-tagaturonate [RHEA:27702]
  D-glucuronate = D-fructuronate [RHEA:13049]
